Pathway: Propanoate metabolism - Zymomonas mobilis subsp. mobilis CP4 = NRRL B-14023
KEGG pathway zmi00640
Organism: Zymomonas mobilis subsp. mobilis CP4 = NRRL B-14023 (Prokaryotes > Bacteria > Alphaproteobacteria > Zymomonas)
The steps and any description are KEGG's general ones. This genome's genes are matched to them by orthology.
Class: Metabolism > Carbohydrate metabolism

Reactions:
* (Z)-But-2-ene-1,2,3-tricarboxylate <=> (2S,3R)-3-Hydroxybutane-1,2,3-tricarboxylate. (2S,3R)-3-Hydroxybutane-1,2,3-tricarboxylate <=> (Z)-But-2-ene-1,2,3-tricarboxylate + H2O (R04425, EC 4.2.1.99). Catalysed by aconitate hydratase A / 2-methylisocitrate dehydratase: ZCP4_0737.
* 2-Oxobutanoate <=> Propanoyl-CoA. 2-Oxobutanoate + CoA <=> Propanoyl-CoA + Formate (R06987, EC 2.3.1.54). Catalysed by formate C-acetyltransferase: ZCP4_1590.
* Enzyme N6-(dihydrolipoyl)lysine => Enzyme N6-(lipoyl)lysine. Enzyme N6-(dihydrolipoyl)lysine + NAD+ <=> Enzyme N6-(lipoyl)lysine + NADH + H+ (R07618, EC 1.8.1.4). Catalysed by dihydrolipoyl dehydrogenase: ZCP4_0771.
* Acetyl-CoA => Malonyl-CoA. ATP + Acetyl-CoA + HCO3- <=> ADP + Orthophosphate + Malonyl-CoA (R00742, EC 6.4.1.2). Catalysed by acetyl-CoA carboxylase, biotin carboxylase subunit: ZCP4_0563; acetyl-CoA carboxylase carboxyl transferase subunit alpha: ZCP4_0684; acetyl-CoA carboxylase carboxyl transferase subunit beta: ZCP4_0699; acetyl-CoA carboxylase biotin carboxyl carrier protein: ZCP4_0562.
* Succinate <=> Succinyl-CoA. ATP + Succinate + CoA <=> ADP + Orthophosphate + Succinyl-CoA (R00405, EC 6.2.1.5). Catalysed by succinyl-CoA synthetase alpha subunit: ZCP4_0713; succinyl-CoA synthetase beta subunit: ZCP4_1664.
* Methylglyoxal => Hydroxyacetone. Methylglyoxal + NADPH + H+ <=> Hydroxyacetone + NADP+ (R02528, EC 1.1.1.-). Catalysed by NADP-dependent alcohol dehydrogenase: ZCP4_1399.
